Chlorocyclohexane and chlorobenzene degradation in Dorea sp. CAG:105 (metagenomic species pangenome msp_0604)
Subsystem of Gut microbiome atlas model msp_0604, a genome-scale metabolic model of Dorea sp. CAG:105 (metagenomic species pangenome msp_0604). It holds 4 reactions.
The model file names no subsystems; reactions are grouped by the subsystem or pathway that their identifiers have in BiGG, VMH, KEGG or MetaCyc, so a group may be only a fragment of its pathway.

- H2O + 1,3,4,6-Tetrachloro-1,4-cyclohexadiene <-> H+ + Cl- + 2,4,5-Trichloro-2,5-cyclohexadiene-1-ol in the cytosol. 1,3,4,6-Tetrachloro-1,4-cyclohexadiene chlorohydrolase (EC 3.8.1.5), no gene assigned.
- H2O + 2,4,5-Trichloro-2,5-cyclohexadiene-1-ol <-> H+ + Cl- + 2,5-Dichloro-2,5-cyclohexadiene-1,4-diol in the cytosol. rxn03671 (EC 3.8.1.5), no gene assigned.
- H2O + beta-BHC <-> H+ + Cl- + beta-2,3,4,5,6-Pentachlorocyclohexanol in the cytosol. beta-hexachlorocyclohexane halidohydrolase (EC 3.8.1.5), no gene assigned.
- H2O + beta-2,3,4,5,6-Pentachlorocyclohexanol <-> H+ + Cl- + beta-2,3,5,6-Tetrachloro-1,4-cyclohexanediol in the cytosol. beta-2,3,4,5,6-Pentachlorocyclohexanol halidohydrolase (EC 3.8.1.5), no gene assigned.